Organism: Arthrobacter mobilis. Proteins placed by automatic annotation (unreviewed entries).

Sub-pathway: FAD from FMN
Step 1 of 1: FAD synthase (EC 2.7.7.2); riboflavin kinase (EC 2.7.1.26). Genes: HGG74_16340 (A0A7X6HH51)
  FMN + ATP + H(+) = FAD + diphosphate [RHEA:17237]
  riboflavin + ATP = FMN + ADP + H(+) [RHEA:14357]

Pathway: FAD biosynthesis (cofactor biosynthesis) in Arthrobacter mobilis.
